Adenosylcobalamin biosynthesis in Citreimonas salinaria

Class: Cofactor biosynthesis. Proteins placed by automatic annotation (unreviewed entries).

Sub-pathway: cob(II)yrinate a,c-diamide from precorrin-2 (aerobic route)
Step 9 of 10: hydrogenobyrinic acid a,c-diamide synthase (glutamine-hydrolyzing) (EC 6.3.5.9). Genes: cobB (SAMN05444340_105272, A0A1H3IVM3)
  hydrogenobyrinate + 2 L-glutamine + 2 ATP + 2 H2O = hydrogenobyrinate a,c-diamide + 2 L-glutamate + 2 ADP + 2 phosphate + 2 H(+) [RHEA:12544]

Sub-pathway: adenosylcobalamin from cob(II)yrinate a,c-diamide
Step 2 of 7: corrinoid adenosyltransferase (EC 2.5.1.17). Genes: SAMN05444340_105259 (A0A1H3ITB4), SAMN05444340_10985 (A0A1H3KEL7)
  2 cob(II)alamin + reduced [electron-transfer flavoprotein] + 2 ATP = 2 adenosylcob(III)alamin + 2 triphosphate + oxidized [electron-transfer flavoprotein] + 3 H(+) [RHEA:28671]
  2 cob(II)yrinate a,c diamide + reduced [electron-transfer flavoprotein] + 2 ATP = 2 adenosylcob(III)yrinate a,c-diamide + 2 triphosphate + oxidized [electron-transfer flavoprotein] + 3 H(+) [RHEA:11528]
Step 5 of 7: adenosylcobinamide-phosphate guanylyltransferase (EC 2.7.7.62); adenosylcobinamide kinase (EC 2.7.1.156). Genes: SAMN05444340_105254 (A0A1H3IVF4)
  adenosylcob(III)inamide phosphate + GTP + H(+) = adenosylcob(III)inamide-GDP + diphosphate [RHEA:22712]
  adenosylcob(III)inamide + ATP = adenosylcob(III)inamide phosphate + ADP + H(+) [RHEA:15769]
  adenosylcob(III)inamide + GTP = adenosylcob(III)inamide phosphate + GDP + H(+) [RHEA:15765]
Step 7 of 7: adenosylcobinamide-GDP ribazoletransferase (EC 2.7.8.26). Genes: cobS (SAMN05444340_102243, A0A1H3GA32)
  alpha-ribazole 5'-phosphate + adenosylcob(III)inamide-GDP = adenosylcob(III)alamin 5'-phosphate + GMP + H(+) [RHEA:23560]
  alpha-ribazole + adenosylcob(III)inamide-GDP = adenosylcob(III)alamin + GMP + H(+) [RHEA:16049]

Not placed at a step:
Member: threonine-phosphate decarboxylase (EC 4.1.1.81). Genes: SAMN05444340_105257 (A0A1H3ITQ0)
  O-phospho-L-threonine + H(+) = (R)-1-aminopropan-2-yl phosphate + CO2 [RHEA:11492]
Other members. Genes: SAMN05444340_105265 (A0A1H3ITN6), cobQ (SAMN05444340_105258, A0A1H3ITS4), SAMN05444340_105269 (A0A1H3ITU4), SAMN05444340_105267 (A0A1H3ITU8), cobD (SAMN05444340_105256, A0A1H3IUG3), SAMN05444340_105268 (A0A1H3IUZ3), SAMN05444340_105266 (A0A1H3IV95), SAMN05444340_105271 (A0A1H3IVL2)
